MapMan bin: Cytoskeleton organisation > nuclear dynamics > nuclear movement > SUN-WIP cytoskeleton-nucleoskeleton-linker complex > outer nuclear envelope component WIP
Species: Tripterygium wilfordii
Database: MapMan bin assignment (PLAZA 5.0)
Identifier: 20.4.2.1.2
Parent bin: Cytoskeleton organisation > nuclear dynamics > nuclear movement > SUN-WIP cytoskeleton-nucleoskeleton-linker complex

Genes assigned to this bin (3):
- TWI14G0136
- TWI38G1795
- TWI39G1230
